Terpenoid backbone biosynthesis - Aeromonas rivipollensis
KEGG pathway arv00900
Organism: Aeromonas rivipollensis (Prokaryotes > Bacteria > other Gammaproteobacteria > Aeromonas)
Derived from the reference map by orthology, which does not show that the pathway is active here.
Class: Metabolism > Metabolism of terpenoids and polyketides

Terpenoids, also known as isoprenoids, are a large class of natural products consisting of isoprene (C5) units. There are two biosynthetic pathways, the mevalonate pathway and the non-mevalonate pathway or the MEP/DOXP pathway, for the terpenoid building blocks: isopentenyl diphosphate (IPP) and dimethylallyl diphosphate (DMAPP). The action of prenyltransferases then generates higher-order building blocks: geranyl diphosphate (GPP), farsenyl diphosphate (FPP), and geranylgeranyl diphosphate (GGPP), which are the precursors of monoterpenoids (C10), sesquiterpenoids (C15), and diterpenoids (C20), respectively. Condensation of these building blocks gives rise to the precursors of sterols (C30) and carotenoids (C40). The MEP/DOXP pathway is absent in higher animals and fungi, but in green plants the MEP/DOXP and mevalonate pathways co-exist in separate cellular compartments. The MEP/DOXP pathway, operating in the plastids, is responsible for the formation of essential oil monoterpenes and linalyl acetate, some sesquiterpenes, diterpenes, and carotenoids and phytol. The mevalonate pathway, operating in the cytosol, gives rise to triterpenes, sterols, and most sesquiterpenes.

[C5 isoprenoid biosynthesis, non-mevalonate pathway (module M00096, partly present)]
1. D-Glyceraldehyde 3-phosphate + Pyruvate <=> 1-Deoxy-D-xylulose 5-phosphate. Pyruvate + D-Glyceraldehyde 3-phosphate <=> 1-Deoxy-D-xylulose 5-phosphate + CO2 (R05636, EC 2.2.1.7). Catalysed by 1-deoxy-D-xylulose-5-phosphate synthase: C7N77_19915.
2. 1-Deoxy-D-xylulose 5-phosphate => 2-C-Methyl-D-erythritol 4-phosphate. 2-C-Methyl-D-erythritol 4-phosphate + NADP+ <=> 1-Deoxy-D-xylulose 5-phosphate + NADPH + H+ (R05688, EC 1.1.1.267). Catalysed by 1-deoxy-D-xylulose-5-phosphate reductoisomerase: C7N77_09270.
3. 2-C-Methyl-D-erythritol 4-phosphate => 4-(Cytidine 5'-diphospho)-2-C-methyl-D-erythritol. 2-C-Methyl-D-erythritol 4-phosphate + CTP <=> 4-(Cytidine 5'-diphospho)-2-C-methyl-D-erythritol + Diphosphate (R05633, EC 2.7.7.60). Catalysed by 2-C-methyl-D-erythritol 4-phosphate cytidylyltransferase: C7N77_07500.
4. 4-(Cytidine 5'-diphospho)-2-C-methyl-D-erythritol => 2-Phospho-4-(cytidine 5'-diphospho)-2-C-methyl-D-erythritol. 4-(Cytidine 5'-diphospho)-2-C-methyl-D-erythritol + ATP <=> 2-Phospho-4-(cytidine 5'-diphospho)-2-C-methyl-D-erythritol + ADP (R05634, EC 2.7.1.148). Catalysed by 4-diphosphocytidyl-2-C-methyl-D-erythritol kinase: C7N77_19140.
5. 2-Phospho-4-(cytidine 5'-diphospho)-2-C-methyl-D-erythritol => 2-C-Methyl-D-erythritol 2,4-cyclodiphosphate. 2-Phospho-4-(cytidine 5'-diphospho)-2-C-methyl-D-erythritol <=> 2-C-Methyl-D-erythritol 2,4-cyclodiphosphate + CMP (R05637, EC 4.6.1.12). Catalysed by 2-C-methyl-D-erythritol 2,4-cyclodiphosphate synthase: C7N77_07505.
6. 2-C-Methyl-D-erythritol 2,4-cyclodiphosphate => 1-Hydroxy-2-methyl-2-butenyl 4-diphosphate. 2-C-Methyl-D-erythritol 2,4-cyclodiphosphate + 2 Reduced ferredoxin <=> 1-Hydroxy-2-methyl-2-butenyl 4-diphosphate + H2O + 2 Oxidized ferredoxin (R08689, EC 1.17.7.1). Catalysed by (E)-4-hydroxy-3-methylbut-2-enyl-diphosphate synthase: C7N77_12730. Alternatively: 1-Hydroxy-2-methyl-2-butenyl 4-diphosphate + H2O + Oxidized flavodoxin <=> 2-C-Methyl-D-erythritol 2,4-cyclodiphosphate + Reduced flavodoxin (R10859, EC 1.17.7.3). Catalysed by (E)-4-hydroxy-3-methylbut-2-enyl-diphosphate synthase: C7N77_12730.
7. 1-Hydroxy-2-methyl-2-butenyl 4-diphosphate => Isopentenyl diphosphate. 1-Hydroxy-2-methyl-2-butenyl 4-diphosphate + 2 Reduced ferredoxin + 2 H+ <=> Isopentenyl diphosphate + 2 Oxidized ferredoxin + H2O (R05884, EC 1.17.7.4). Catalysed by 4-hydroxy-3-methylbut-2-en-1-yl diphosphate reductase: C7N77_01090.
8. Isopentenyl diphosphate <=> Dimethylallyl diphosphate. Reaction R01123. No gene is listed for this step.

[C10-C20 isoprenoid biosynthesis, bacteria (module M00364, partly present)]
1. Dimethylallyl diphosphate + Isopentenyl diphosphate => Geranyl diphosphate. Dimethylallyl diphosphate + Isopentenyl diphosphate <=> Diphosphate + Geranyl diphosphate (R01658, EC 2.5.1.1). Catalysed by farnesyl diphosphate synthase: C7N77_19910.
2. Geranyl diphosphate + Isopentenyl diphosphate => trans,trans-Farnesyl diphosphate. Geranyl diphosphate + Isopentenyl diphosphate <=> Diphosphate + trans,trans-Farnesyl diphosphate (R02003, EC 2.5.1.10). Catalysed by farnesyl diphosphate synthase: C7N77_19910.
3. trans,trans-Farnesyl diphosphate + Isopentenyl diphosphate => Geranylgeranyl diphosphate. Reaction R02061. No gene is listed for this step.

[Further reactions]
  Acetyl-CoA <=> Acetoacetyl-CoA. 2 Acetyl-CoA <=> CoA + Acetoacetyl-CoA (R00238, EC 2.3.1.9). Catalysed by acetyl-CoA C-acetyltransferase: C7N77_14725.
  trans-Anhydromevalonate 5-phosphate => Isopentenyl phosphate. trans-Anhydromevalonate 5-phosphate <=> Isopentenyl phosphate + CO2 (R12895, EC 4.1.1.126). Catalysed by flavin prenyltransferase: C7N77_07740.
  1-Hydroxy-2-methyl-2-butenyl 4-diphosphate => Dimethylallyl diphosphate. Dimethylallyl diphosphate + 2 Oxidized ferredoxin + H2O <=> 1-Hydroxy-2-methyl-2-butenyl 4-diphosphate + 2 Reduced ferredoxin + 2 H+ (R08210, EC 1.17.7.4). Catalysed by 4-hydroxy-3-methylbut-2-en-1-yl diphosphate reductase: C7N77_01090.
  trans,trans-Farnesyl diphosphate => di-trans,poly-cis-Undecaprenyl diphosphate. trans,trans-Farnesyl diphosphate + 8 Isopentenyl diphosphate <=> di-trans,poly-cis-Undecaprenyl diphosphate + 8 Diphosphate (R06447, EC 2.5.1.31). Catalysed by undecaprenyl diphosphate synthase: uppS (C7N77_09260).
  trans,trans-Farnesyl diphosphate => all-trans-Octaprenyl diphosphate. trans,trans-Farnesyl diphosphate + 5 Isopentenyl diphosphate <=> all-trans-Octaprenyl diphosphate + 5 Diphosphate (R09248, EC 2.5.1.90). Catalysed by octaprenyl-diphosphate synthase: C7N77_08200.

[Compounds on the reference map, across all species]
Pyruvate; Acetyl-CoA; D-Glyceraldehyde 3-phosphate; Isopentenyl diphosphate; Dimethylallyl diphosphate; Acetoacetyl-CoA; Geranyl diphosphate; Geranylgeranyl diphosphate; (S)-3-Hydroxy-3-methylglutaryl-CoA; (R)-Mevalonate; trans,trans-Farnesyl diphosphate; (R)-5-Phosphomevalonate; (2E,6E)-Farnesol; (R)-5-Diphosphomevalonate; all-trans-Hexaprenyl diphosphate; cis-1,4-Polyisoprene; 2-trans,6-trans-Farnesal; all-trans-Nonaprenyl diphosphate; all-trans-Octaprenyl diphosphate; all-trans-Heptaprenyl diphosphate; Protein C-terminal S-farnesyl-L-cysteine; di-trans,poly-cis-Undecaprenyl diphosphate; Protein C-terminal S-farnesyl-L-cysteine methyl ester; Phytyl diphosphate; ditrans,polycis-Polyprenyl diphosphate; Polyprenol; 2-C-Methyl-D-erythritol 4-phosphate; 4-(Cytidine 5'-diphospho)-2-C-methyl-D-erythritol; 2-Phospho-4-(cytidine 5'-diphospho)-2-C-methyl-D-erythritol; 1-Deoxy-D-xylulose 5-phosphate; 2-C-Methyl-D-erythritol 2,4-cyclodiphosphate; 1-Hydroxy-2-methyl-2-butenyl 4-diphosphate; Isoprene; 2-cis,6-trans-Farnesyl diphosphate; all-trans-Decaprenyl diphosphate; trans,octacis-Decaprenyl diphosphate; Farnesylcysteine; 2-cis,6-cis-Farnesyl diphosphate; tritrans,heptacis-Undecaprenyl diphosphate; trans,polycis-Polyprenyl diphosphate; S-Farnesyl protein; trans,trans-Farnesyl phosphate; Isopentenyl phosphate; (R)-Mevalonate 3-phosphate; (R)-Mevalonate 3,5-bisphosphate; trans-Anhydromevalonate 5-phosphate

[Related pathways]
  Glycolysis / Gluconeogenesis; Ubiquinone and other terpenoid-quinone biosynthesis; Cysteine and methionine metabolism
